Organism: Deinococcus budaensis. Proteins placed by automatic annotation (unreviewed entries).

Sub-pathway: CTP from cytidine
Step 1 of 3: uridine/cytidine kinase (EC 2.7.1.48). Genes: udk (HNQ09_001187, A0A7W8GDS8)
  cytidine + ATP = CMP + ADP + H(+) [RHEA:24674]
  uridine + ATP = UMP + ADP + H(+) [RHEA:16825]

Pathway: CTP biosynthesis via salvage pathway (pyrimidine metabolism) in Deinococcus budaensis.
